A KEGG organism pathway
Organism: Xanthomonas hydrangeae (Prokaryotes > Bacteria > other Gammaproteobacteria > Xanthomonas)
The steps and any description are KEGG's general ones. This genome's genes are matched to them by orthology.

## Reactions
  L-Asparagine => L-Aspartate. L-Asparagine + H2O <=> L-Aspartate + Ammonia (R00485, EC 3.5.1.1). Catalysed by L-asparaginase: LMG31886_34130; L-asparaginase / beta-aspartyl-peptidase: iaaA (LMG31886_02700).
  3-Cyano-L-alanine => gamma-Glutamyl-beta-cyanoalanine. 3-Cyano-L-alanine + L-Glutamate <=> gamma-Glutamyl-beta-cyanoalanine + H2O (R03970, EC 2.3.2.2). Catalysed by gamma-glutamyltranspeptidase / glutathione hydrolase: ywrD (LMG31886_09210), ggt (LMG31886_17660).
  3-Aminopropiononitrile => gamma-Glutamyl-beta-aminopropiononitrile. 3-Aminopropiononitrile + L-Glutamate <=> gamma-Glutamyl-beta-aminopropiononitrile + H2O (R03971, EC 2.3.2.2). Catalysed by gamma-glutamyltranspeptidase / glutathione hydrolase: ywrD, ggt.
  Dhurrin => (S)-4-Hydroxymandelonitrile. Dhurrin + H2O <=> (S)-4-Hydroxymandelonitrile + beta-D-Glucose (R10035, EC 3.2.1.21). Catalysed by beta-glucosidase: xyl3A_1 (LMG31886_12720), LMG31886_25140, bglB (LMG31886_28620), LMG31886_31520, LMG31886_40070, xyl3A_2 (LMG31886_43330).
  Glycine <=> L-Serine. 5,10-Methylenetetrahydrofolate + Glycine + H2O <=> Tetrahydrofolate + L-Serine (R00945, EC 2.1.2.1). Catalysed by glycine hydroxymethyltransferase: glyA (LMG31886_36030).
  Prunasin => Mandelonitrile. Prunasin + H2O <=> Mandelonitrile + D-Glucose (R02558, EC 3.2.1.21). Catalysed by beta-glucosidase: xyl3A_1, LMG31886_25140, bglB, LMG31886_31520, LMG31886_40070, xyl3A_2.
  Amygdalin => Prunasin. Prunasin + D-Glucose <=> Amygdalin + H2O (R02985, EC 3.2.1.21). Catalysed by beta-glucosidase: xyl3A_1, LMG31886_25140, bglB, LMG31886_31520, LMG31886_40070, xyl3A_2.
  Lotaustralin => (2R)-2-Hydroxy-2-methylbutanenitrile. Lotaustralin + H2O <=> (2R)-2-Hydroxy-2-methylbutanenitrile + beta-D-Glucose (R10039, EC 3.2.1.21). Catalysed by beta-glucosidase: xyl3A_1, LMG31886_25140, bglB, LMG31886_31520, LMG31886_40070, xyl3A_2.
  Linamarin => Acetone cyanohydrin. Linamarin + H2O <=> Acetone cyanohydrin + beta-D-Glucose (R10040, EC 3.2.1.21). Catalysed by beta-glucosidase: xyl3A_1, LMG31886_25140, bglB, LMG31886_31520, LMG31886_40070, xyl3A_2.

The pathway described above: Cyanoamino acid metabolism - Xanthomonas hydrangeae
KEGG pathway xhd00460
Class: Metabolism > Metabolism of other amino acids
